Organism: Asparagus officinalis
Source: MapMan bin assignment (PLAZA 5.0)

Genes assigned to this bin (1):
- evm.TU.AsparagusV1_10.1922.V1.1

MapMan bin: Protein homeostasis > protein quality control > ER Quality Control (ERQC) machinery > calnexin/calreticulin chaperone system > UDP-glucose glycoprotein glucosyltransferase (UGGT)
Identifier: 19.1.1.1.2
Parent bin: Protein homeostasis > protein quality control > ER Quality Control (ERQC) machinery > calnexin/calreticulin chaperone system
